Fatty Acid Degradation in Stigmatella aurantiaca DW4 3 1
Subsystem of EMBL GEMs Stigmatella aurantiaca DW4 3 1, a genome-scale metabolic model of Stigmatella aurantiaca DW4 3 1. It holds 3 reactions and 6 genes.
The model file names no subsystems; reactions are grouped by the subsystem or pathway that their identifiers have in BiGG, VMH, KEGG or MetaCyc, so a group may be only a fragment of its pathway.

- Crotonoyl-CoA + H+ + NADH → Butanoyl-CoA + NAD+ in the cytosol. Acyl-CoA dehydrogenase (butanoyl-CoA) (EC 1.3.99.2), encoded by WP_002614545.1 or WP_002619385.1.
- H+ + Trans-Hex-2-enoyl-CoA + NADH → Hexanoyl-CoA (n-C6:0CoA) + NAD+ in the cytosol. Acyl-CoA dehydrogenase (hexanoyl-CoA) (EC 1.3.1.44), encoded by WP_002619385.1.
- ATP + CoA + Tetradecanoate (n-C14:0) → AMP + Diphosphate + Tetradecanoyl-CoA (n-C14:0CoA) in the cytosol. Fatty acid  CoA ligase  tetradecanoate, encoded by WP_002612140.1 or WP_002617042.1 or WP_013374361.1 or WP_013375644.1.